# Pentose phosphate pathway - Bacillus arachidis
KEGG pathway bard00030
Organism: Bacillus arachidis (Prokaryotes > Bacteria > Bacilli > Bacillus)
Projected from a reference pathway through KEGG orthologs, so not all of it need apply to this organism.
Class: Metabolism > Carbohydrate metabolism

The pentose phosphate pathway is a process of glucose turnover that produces NADPH as reducing equivalents and pentoses as essential parts of nucleotides. There are two different phases in the pathway. One is irreversible oxidative phase in which glucose-6P is converted to ribulose-5P by oxidative decarboxylation, and NADPH is generated. The other is reversible non-oxidative phase in which phosphorylated sugars are interconverted to generate xylulose-5P, ribulose-5P, and ribose-5P. Phosphoribosyl pyrophosphate (PRPP) formed from ribose-5P is an activated compound used in the biosynthesis of histidine and purine/pyrimidine nucleotides. This pathway map also shows the Entner-Doudoroff pathway where 6-P-gluconate is dehydrated and then cleaved into pyruvate and glyceraldehyde-3P.

## Pentose phosphate pathway, non-oxidative phase, fructose-6P => ribose-5P (module M00007, complete in this genome)
(1) D-Fructose 6-phosphate + D-Glyceraldehyde 3-phosphate <=> D-Erythrose 4-phosphate + D-Xylulose 5-phosphate (R01067, EC 2.2.1.1). Catalysed by transketolase: tkt (QRY57_18175).
(2) D-Erythrose 4-phosphate + D-Fructose 6-phosphate <=> Sedoheptulose 7-phosphate + D-Glyceraldehyde 3-phosphate. Sedoheptulose 7-phosphate + D-Glyceraldehyde 3-phosphate <=> D-Erythrose 4-phosphate + D-Fructose 6-phosphate (R08575, EC 2.2.1.2). Catalysed by transaldolase: fsa (QRY57_05145).
(3) Sedoheptulose 7-phosphate + D-Glyceraldehyde 3-phosphate <=> D-Ribose 5-phosphate + D-Xylulose 5-phosphate (R01641, EC 2.2.1.1). Catalysed by transketolase: tkt.
(4) D-Xylulose 5-phosphate <=> D-Ribulose 5-phosphate. D-Ribulose 5-phosphate <=> D-Xylulose 5-phosphate (R01529, EC 5.1.3.1). Catalysed by ribulose-phosphate 3-epimerase: rpe (QRY57_19075).
(5) D-Ribulose 5-phosphate <=> D-Ribose 5-phosphate. D-Ribose 5-phosphate <=> D-Ribulose 5-phosphate (R01056, EC 5.3.1.6). Catalysed by ribose 5-phosphate isomerase A: rpiA (QRY57_14195); ribose 5-phosphate isomerase B: rpiB (QRY57_26120).

## Pentose phosphate pathway (Pentose phosphate cycle) (module M00004, partly present)
(1) beta-D-Glucose 6-phosphate => D-Glucono-1,5-lactone 6-phosphate. beta-D-Glucose 6-phosphate + NADP+ <=> D-Glucono-1,5-lactone 6-phosphate + NADPH + H+ (R02736, EC 1.1.1.363, 1.1.1.49). Catalysed by glucose-6-phosphate 1-dehydrogenase: zwf (QRY57_25315). Alternatively: beta-D-Glucose 6-phosphate + NAD+ <=> D-Glucono-1,5-lactone 6-phosphate + NADH + H+ (R10907, EC 1.1.1.363). Catalysed by glucose-6-phosphate 1-dehydrogenase: zwf.
(2) D-Glucono-1,5-lactone 6-phosphate => 6-Phospho-D-gluconate. Reaction R02035. No gene is listed for this step.
(3) 6-Phospho-D-gluconate => D-Ribulose 5-phosphate. 6-Phospho-D-gluconate + NADP+ <=> D-Ribulose 5-phosphate + CO2 + NADPH + H+ (R01528, EC 1.1.1.44). Catalysed by 6-phosphogluconate dehydrogenase: gndA (QRY57_25325). Alternatively: 6-Phospho-D-gluconate + NAD+ <=> D-Ribulose 5-phosphate + CO2 + NADH + H+ (R10221, EC 1.1.1.343). Catalysed by 6-phosphogluconate dehydrogenase: gndA.
(4) D-Ribulose 5-phosphate <=> D-Xylulose 5-phosphate. Reaction R01529 (rpe), as in step 4 of module M00007.
(5) From the product of step 3: D-Ribulose 5-phosphate <=> D-Ribose 5-phosphate. Reaction R01056 (rpiA, rpiB), as in step 5 of module M00007.
(6) D-Ribose 5-phosphate + D-Xylulose 5-phosphate <=> Sedoheptulose 7-phosphate + D-Glyceraldehyde 3-phosphate. Reaction R01641 (tkt), as in step 3 of module M00007.
(7) Sedoheptulose 7-phosphate + D-Glyceraldehyde 3-phosphate <=> D-Erythrose 4-phosphate + D-Fructose 6-phosphate. Reaction R08575 (fsa), as in step 2 of module M00007.
(8) D-Erythrose 4-phosphate + D-Xylulose 5-phosphate <=> D-Fructose 6-phosphate + D-Glyceraldehyde 3-phosphate. Reaction R01067 (tkt), as in step 1 of module M00007.
(9) D-Fructose 6-phosphate <=> alpha-D-Glucose 6-phosphate. alpha-D-Glucose 6-phosphate <=> D-Fructose 6-phosphate (R13199, EC 5.3.1.9). Catalysed by glucose-6-phosphate isomerase: QRY57_24105.
(10) alpha-D-Glucose 6-phosphate <=> beta-D-Glucose 6-phosphate (R02739, EC 5.3.1.9). Catalysed by glucose-6-phosphate isomerase: QRY57_24105.

## Formaldehyde assimilation, ribulose monophosphate pathway (module M00345, partly present)
(1) D-Ribulose 5-phosphate + Formaldehyde <=> D-arabino-Hex-3-ulose 6-phosphate. Reaction R05338. No gene is listed for this step.
(2) D-arabino-Hex-3-ulose 6-phosphate <=> D-Fructose 6-phosphate. Reaction R05339. No gene is listed for this step.
(3) D-Fructose 6-phosphate => D-Fructose 1,6-bisphosphate. ATP + D-Fructose 6-phosphate <=> ADP + D-Fructose 1,6-bisphosphate (R00756, EC 2.7.1.11). Catalysed by 6-phosphofructokinase 1: pfkA (QRY57_22615).
(4) D-Fructose 1,6-bisphosphate <=> D-Glyceraldehyde 3-phosphate. D-Fructose 1,6-bisphosphate <=> Glycerone phosphate + D-Glyceraldehyde 3-phosphate (R01068, EC 4.1.2.13). Catalysed by fructose-bisphosphate aldolase, class II: QRY57_26210.

## Further reactions
- D-Ribose 5-phosphate <=> 5-Phospho-alpha-D-ribose 1-diphosphate. ATP + D-Ribose 5-phosphate <=> AMP + 5-Phospho-alpha-D-ribose 1-diphosphate (R01049, EC 2.7.6.1). Catalysed by ribose-phosphate pyrophosphokinase: QRY57_01930.
- D-Fructose 1,6-bisphosphate => D-Fructose 6-phosphate. D-Fructose 1,6-bisphosphate + H2O <=> D-Fructose 6-phosphate + Orthophosphate (R00762, EC 3.1.3.11). Catalysed by fructose-1,6-bisphosphatase II: glpX (QRY57_24490), glpX (QRY57_26200).
- alpha-D-Glucose 6-phosphate <=> beta-D-Fructose 6-phosphate (R02740, EC 5.3.1.9). Catalysed by glucose-6-phosphate isomerase: QRY57_24105.
- D-Gluconic acid <=> 2-Keto-D-gluconic acid. D-Gluconic acid + NADP+ <=> 2-Keto-D-gluconic acid + NADPH + H+ (R01739, EC 1.1.1.215). Catalysed by glyoxylate/hydroxypyruvate/2-ketogluconate reductase: QRY57_24125.
- D-Ribose <=> D-Ribose 5-phosphate. ATP + D-Ribose <=> ADP + D-Ribose 5-phosphate (R01051, EC 2.7.1.15). Catalysed by ribokinase: rbsK (QRY57_05120).
- alpha-D-Ribose 1-phosphate <=> D-Ribose 5-phosphate (R01057, EC 5.4.2.2, 5.4.2.7). Catalysed by phosphoglucomutase: QRY57_24265; phosphopentomutase: deoB (QRY57_20220).
- 2-Deoxy-D-ribose 1-phosphate <=> 2-Deoxy-D-ribose 5-phosphate (R02749, EC 5.4.2.7). Catalysed by phosphopentomutase: deoB.
- 2-Deoxy-D-ribose 5-phosphate <=> D-Glyceraldehyde 3-phosphate. 2-Deoxy-D-ribose 5-phosphate <=> D-Glyceraldehyde 3-phosphate + Acetaldehyde (R01066, EC 4.1.2.4). Catalysed by deoxyribose-phosphate aldolase: deoC (QRY57_21290), deoC (QRY57_10785).
- Deoxyribose <=> 2-Deoxy-D-ribose 5-phosphate. 2-Deoxy-D-ribose 5-phosphate + ADP <=> Deoxyribose + ATP (R02750, EC 2.7.1.15). Catalysed by ribokinase: rbsK.

## Compounds on the reference map, across all species
Pyruvate; D-Glucose; D-Fructose 6-phosphate; D-Ribose 5-phosphate; D-Glyceraldehyde 3-phosphate; 5-Phospho-alpha-D-ribose 1-diphosphate; D-Ribose; 3-Phospho-D-glycerate; D-Glucono-1,5-lactone; D-Ribulose 5-phosphate; 2-Dehydro-3-deoxy-D-gluconate; beta-D-Glucose; D-Xylulose 5-phosphate; D-Gluconic acid; D-Glycerate; D-Erythrose 4-phosphate; 6-Phospho-D-gluconate; D-Fructose 1,6-bisphosphate; D-Glyceraldehyde; alpha-D-Ribose 1-phosphate; 2-Phospho-D-glycerate; alpha-D-Glucose 6-phosphate; 2-Deoxy-D-ribose 1-phosphate; 2-Deoxy-D-ribose 5-phosphate; D-Ribose 1,5-bisphosphate; beta-D-Glucose 6-phosphate; D-Ribulose 1,5-bisphosphate; 6-Phospho-2-dehydro-D-gluconate; D-Glucono-1,5-lactone 6-phosphate; Deoxyribose; Sedoheptulose; 2-Amino-2-deoxy-D-gluconate; 2-Dehydro-3-deoxy-6-phospho-D-gluconate; Sedoheptulose 7-phosphate; D-arabino-Hex-3-ulose 6-phosphate; 2-Keto-D-gluconic acid; D-Glucosaminate-6-phosphate

## Modules complete in this genome
- PRPP biosynthesis, ribose-5P => PRPP (M00005)
- Pentose phosphate pathway, non-oxidative phase, fructose-6P => ribose-5P (M00007)

## Related pathways
- Glycolysis / Gluconeogenesis; Pentose and glucuronate interconversions; Galactose metabolism; Purine metabolism; Pyrimidine metabolism; Histidine metabolism; Glyoxylate and dicarboxylate metabolism; Vitamin B6 metabolism
